IMP biosynthesis via de novo pathway in Erythrobacter neustonensis

Class: Purine metabolism. Proteins placed by automatic annotation (unreviewed entries).

Sub-pathway: IMP from 5-formamido-1-(5-phospho-D-ribosyl)imidazole-4-carboxamide
Step 1 of 1: IMP cyclohydrolase (EC 3.5.4.10); phosphoribosylaminoimidazolecarboxamide formyltransferase (EC 2.1.2.3). Genes: purH (A9D12_04925, A0A192D392)
  IMP + H2O = 5-formamido-1-(5-phospho-D-ribosyl)imidazole-4-carboxamide [RHEA:18445]
  (6R)-10-formyltetrahydrofolate + 5-amino-1-(5-phospho-beta-D-ribosyl)imidazole-4-carboxamide = 5-formamido-1-(5-phospho-D-ribosyl)imidazole-4-carboxamide + (6S)-5,6,7,8-tetrahydrofolate [RHEA:22192]

Sub-pathway: N(1)-(5-phospho-D-ribosyl)glycinamide from 5-phospho-alpha-D-ribose 1-diphosphate
Step 1 of 2: amidophosphoribosyltransferase (EC 2.4.2.14). Genes: purF (A9D12_12955, A0A192D783)
  5-phospho-beta-D-ribosylamine + L-glutamate + diphosphate = 5-phospho-alpha-D-ribose 1-diphosphate + L-glutamine + H2O [RHEA:14905]
Step 2 of 2: phosphoribosylamine--glycine ligase (EC 6.3.4.13). Genes: purD (A9D12_05145, A0A192D2V2)
  5-phospho-beta-D-ribosylamine + glycine + ATP = N(1)-(5-phospho-beta-D-ribosyl)glycinamide + ADP + phosphate + H(+) [RHEA:17453]

Sub-pathway: N(2)-formyl-N(1)-(5-phospho-D-ribosyl)glycinamide from N(1)-(5-phospho-D-ribosyl)glycinamide (formate route)
Step 1 of 1: phosphoribosylglycinamide formyltransferase 2 (EC 6.3.1.21). Genes: purT (A9D12_03085, A0A192D2C2)
  N(1)-(5-phospho-beta-D-ribosyl)glycinamide + formate + ATP = N(2)-formyl-N(1)-(5-phospho-beta-D-ribosyl)glycinamide + ADP + phosphate + H(+) [RHEA:24829]

Sub-pathway: 5-amino-1-(5-phospho-D-ribosyl)imidazole from N(2)-formyl-N(1)-(5-phospho-D-ribosyl)glycinamide
Step 1 of 2: phosphoribosylformylglycinamidine synthase (EC 6.3.5.3). Genes: purS (A9D12_09545, A0A192D3U5), purL (A9D12_11710, A0A192D4S0)
  N(2)-formyl-N(1)-(5-phospho-beta-D-ribosyl)glycinamide + L-glutamine + ATP + H2O = 2-formamido-N(1)-(5-O-phospho-beta-D-ribosyl)acetamidine + L-glutamate + ADP + phosphate + H(+) [RHEA:17129]
Step 1 of 2: phosphoribosylformylglycinamidine synthase (EC 6.3.5.3); glutaminase (EC 3.5.1.2). Genes: purQ (A9D12_09540, A0A192D5H5)
  N(2)-formyl-N(1)-(5-phospho-beta-D-ribosyl)glycinamide + L-glutamine + ATP + H2O = 2-formamido-N(1)-(5-O-phospho-beta-D-ribosyl)acetamidine + L-glutamate + ADP + phosphate + H(+) [RHEA:17129]
  L-glutamine + H2O = L-glutamate + NH4(+) [RHEA:15889]
Step 2 of 2: phosphoribosylformylglycinamidine cyclo-ligase (EC 6.3.3.1). Genes: purM (A9D12_00565, A0A192D7G5)
  2-formamido-N(1)-(5-O-phospho-beta-D-ribosyl)acetamidine + ATP = 5-amino-1-(5-phospho-beta-D-ribosyl)imidazole + ADP + phosphate + H(+) [RHEA:23032]

Sub-pathway: 5-amino-1-(5-phospho-D-ribosyl)imidazole-4-carboxylate from 5-amino-1-(5-phospho-D-ribosyl)imidazole (N5-CAIR route)
Step 1 of 2: 5-(carboxyamino)imidazole ribonucleotide synthase (EC 6.3.4.18). Genes: purK (A9D12_04115, A0A192D174)
  5-amino-1-(5-phospho-beta-D-ribosyl)imidazole + hydrogencarbonate + ATP = 5-carboxyamino-1-(5-phospho-D-ribosyl)imidazole + ADP + phosphate + 2 H(+) [RHEA:19317]
Step 2 of 2: 5-(carboxyamino)imidazole ribonucleotide mutase (EC 5.4.99.18). Genes: purE (A9D12_04110, A0A192D2V0)
  5-carboxyamino-1-(5-phospho-D-ribosyl)imidazole + H(+) = 5-amino-1-(5-phospho-D-ribosyl)imidazole-4-carboxylate [RHEA:13193]

Sub-pathway: 5-amino-1-(5-phospho-D-ribosyl)imidazole-4-carboxamide from 5-amino-1-(5-phospho-D-ribosyl)imidazole-4-carboxylate
Step 1 of 2: phosphoribosylaminoimidazolesuccinocarboxamide synthase (EC 6.3.2.6). Genes: purC (A9D12_09560, A0A192D541)
  5-amino-1-(5-phospho-D-ribosyl)imidazole-4-carboxylate + L-aspartate + ATP = (2S)-2-[5-amino-1-(5-phospho-beta-D-ribosyl)imidazole-4-carboxamido]succinate + ADP + phosphate + 2 H(+) [RHEA:22628]
Step 2 of 2: adenylosuccinate lyase (EC 4.3.2.2). Genes: A9D12_13405 (A0A192D6P4)
  (2S)-2-[5-amino-1-(5-phospho-beta-D-ribosyl)imidazole-4-carboxamido]succinate = 5-amino-1-(5-phospho-beta-D-ribosyl)imidazole-4-carboxamide + fumarate [RHEA:23920]
  N(6)-(1,2-dicarboxyethyl)-AMP = fumarate + AMP [RHEA:16853]

Sub-pathway: formate from 10-formyl-5,6,7,8-tetrahydrofolate
Step 1 of 1: formyltetrahydrofolate deformylase (EC 3.5.1.10). Genes: purU (A9D12_03095, A0A192D2V4)
  (6R)-10-formyltetrahydrofolate + H2O = (6S)-5,6,7,8-tetrahydrofolate + formate + H(+) [RHEA:19833]
